A KEGG organism pathway
Organism: Aquaspirillum sp. LM1 (Prokaryotes > Bacteria > Betaproteobacteria > Aquaspirillum)
Genes are placed on KEGG's reference pathway by orthology. The organism may not use every step.
Only part of this genome's gene assignments is listed here.

[Reactions]
- L-Tyrosine => L-Tyrosyl-tRNA(Tyr). ATP + L-Tyrosine + tRNA(Tyr) <=> AMP + Diphosphate + L-Tyrosyl-tRNA(Tyr) (R02918, EC 6.1.1.1). Catalysed by tyrosyl-tRNA synthetase: BXU06_07240.
- L-Alanine => L-Alanyl-tRNA. ATP + L-Alanine + tRNA(Ala) <=> AMP + Diphosphate + L-Alanyl-tRNA (R03038, EC 6.1.1.7). Catalysed by alanyl-tRNA synthetase: BXU06_06350.
- L-Arginine => L-Arginyl-tRNA(Arg). ATP + L-Arginine + tRNA(Arg) <=> AMP + Diphosphate + L-Arginyl-tRNA(Arg) (R03646, EC 6.1.1.19). Catalysed by arginyl-tRNA synthetase: BXU06_04625.
- L-Asparaginyl-tRNA(Asn) => L-Aspartyl-tRNA(Asn). L-Asparaginyl-tRNA(Asn) + L-Glutamate + Orthophosphate + ADP <=> L-Aspartyl-tRNA(Asn) + L-Glutamine + ATP + H2O (R04212, EC 6.3.5.6). Catalysed by aspartyl-tRNA(Asn)/glutamyl-tRNA(Gln) amidotransferase subunit A: BXU06_13935; aspartyl-tRNA(Asn)/glutamyl-tRNA(Gln) amidotransferase subunit B: gatB (BXU06_13940); aspartyl-tRNA(Asn)/glutamyl-tRNA(Gln) amidotransferase subunit C: BXU06_13930.
- L-Cysteine => L-Cysteinyl-tRNA(Cys). ATP + L-Cysteine + tRNA(Cys) <=> AMP + Diphosphate + L-Cysteinyl-tRNA(Cys) (R03650, EC 6.1.1.16). Catalysed by cysteinyl-tRNA synthetase: BXU06_09690.
- L-Glutamine => Glutaminyl-tRNA. ATP + L-Glutamine + tRNA(Gln) <=> AMP + Diphosphate + Glutaminyl-tRNA (R03652, EC 6.1.1.18). Catalysed by glutaminyl-tRNA synthetase: BXU06_06680.
- Glutaminyl-tRNA => L-Glutamyl-tRNA(Gln). Glutaminyl-tRNA + L-Glutamate + Orthophosphate + ADP <=> L-Glutamyl-tRNA(Gln) + L-Glutamine + ATP + H2O (R03905, EC 6.3.5.7). Catalysed by aspartyl-tRNA(Asn)/glutamyl-tRNA(Gln) amidotransferase subunit A: BXU06_13935; aspartyl-tRNA(Asn)/glutamyl-tRNA(Gln) amidotransferase subunit B: gatB; aspartyl-tRNA(Asn)/glutamyl-tRNA(Gln) amidotransferase subunit C: BXU06_13930.
- Glycine => Glycyl-tRNA(Gly). ATP + Glycine + tRNA(Gly) <=> AMP + Diphosphate + Glycyl-tRNA(Gly) (R03654, EC 6.1.1.14). Catalysed by glycyl-tRNA synthetase alpha chain: BXU06_08295; glycyl-tRNA synthetase beta chain: BXU06_08285.
- L-Histidine => L-Histidyl-tRNA(His). ATP + L-Histidine + tRNA(His) <=> AMP + Diphosphate + L-Histidyl-tRNA(His) (R03655, EC 6.1.1.21). Catalysed by histidyl-tRNA synthetase: BXU06_03595.
- L-Isoleucine => L-Isoleucyl-tRNA(Ile). ATP + L-Isoleucine + tRNA(Ile) <=> AMP + Diphosphate + L-Isoleucyl-tRNA(Ile) (R03656, EC 6.1.1.5). Catalysed by isoleucyl-tRNA synthetase: BXU06_11055.
- L-Leucine => L-Leucyl-tRNA. ATP + L-Leucine + tRNA(Leu) <=> AMP + Diphosphate + L-Leucyl-tRNA (R03657, EC 6.1.1.4). Catalysed by leucyl-tRNA synthetase: BXU06_10515.
- L-Lysine => L-Lysyl-tRNA. ATP + L-Lysine + tRNA(Lys) <=> AMP + Diphosphate + L-Lysyl-tRNA (R03658, EC 6.1.1.6). Catalysed by lysyl-tRNA synthetase, class II: BXU06_11530.
- L-Methionine => L-Methionyl-tRNA. ATP + L-Methionine + tRNA(Met) <=> AMP + Diphosphate + L-Methionyl-tRNA (R03659, EC 6.1.1.10). Catalysed by methionyl-tRNA synthetase: BXU06_08855.
- L-Methionyl-tRNA + 10-Formyltetrahydrofolate <=> Tetrahydrofolate + N-Formylmethionyl-tRNA (R03940, EC 2.1.2.9). Catalysed by methionyl-tRNA formyltransferase: BXU06_16025.
- L-Phenylalanine => L-Phenylalanyl-tRNA(Phe). ATP + L-Phenylalanine + tRNA(Phe) <=> AMP + Diphosphate + L-Phenylalanyl-tRNA(Phe) (R03660, EC 6.1.1.20). Catalysed by phenylalanyl-tRNA synthetase alpha chain: BXU06_04330; phenylalanyl-tRNA synthetase beta chain: BXU06_04335.
- L-Proline => L-Prolyl-tRNA(Pro). ATP + L-Proline + tRNA(Pro) <=> AMP + Diphosphate + L-Prolyl-tRNA(Pro) (R03661, EC 6.1.1.15). Catalysed by prolyl-tRNA synthetase: BXU06_16375.
- L-Serine => L-Seryl-tRNA(Ser). ATP + L-Serine + tRNA(Ser) <=> AMP + Diphosphate + L-Seryl-tRNA(Ser) (R03662, EC 6.1.1.11). Catalysed by seryl-tRNA synthetase: BXU06_03925.
- L-Threonine => L-Threonyl-tRNA(Thr). ATP + L-Threonine + tRNA(Thr) <=> AMP + Diphosphate + L-Threonyl-tRNA(Thr) (R03663, EC 6.1.1.3). Catalysed by threonyl-tRNA synthetase: BXU06_04310.
- L-Tryptophan => L-Tryptophanyl-tRNA(Trp). ATP + L-Tryptophan + tRNA(Trp) <=> AMP + Diphosphate + L-Tryptophanyl-tRNA(Trp) (R03664, EC 6.1.1.2). Catalysed by tryptophanyl-tRNA synthetase: BXU06_01635.
- L-Valine => L-Valyl-tRNA(Val). ATP + L-Valine + tRNA(Val) <=> AMP + Diphosphate + L-Valyl-tRNA(Val) (R03665, EC 6.1.1.9). Catalysed by valyl-tRNA synthetase: BXU06_04690.
- L-Aspartate => L-Aspartyl-tRNA(Asp). tRNA(Asp) + L-Aspartate + ATP <=> L-Aspartyl-tRNA(Asp) + Diphosphate + AMP (R05577, EC 6.1.1.12). Catalysed by aspartyl-tRNA synthetase: BXU06_03540.
- L-Glutamate => L-Glutamyl-tRNA(Glu). tRNA(Glu) + L-Glutamate + ATP <=> L-Glutamyl-tRNA(Glu) + Diphosphate + AMP (R05578, EC 6.1.1.17). Catalysed by glutamyl-tRNA synthetase: BXU06_07130.
- L-Serine => L-Seryl-tRNA(Sec). ATP + L-Serine + tRNA(Sec) <=> AMP + Diphosphate + L-Seryl-tRNA(Sec) (R08218, EC 6.1.1.11). Catalysed by seryl-tRNA synthetase: BXU06_03925.

[Other genes on the map]
- BXU06_15395: tRNA-Arg [K14219]
- BXU06_06780: tRNA-Asn [K14220]
- BXU06_09190: tRNA-Asp [K14221]
- BXU06_02775: tRNA-Glu [K14224]
- BXU06_10420: tRNA-His [K14226]

This pathway is Aminoacyl-tRNA biosynthesis - Aquaspirillum sp. LM1.
KEGG pathway aql00970
Class: Genetic Information Processing > Translation
